EMBL GEMs Stenotrophomonas acidaminiphila ZAC14D2 NAIMI4 2: Mannan Metabolism
Organism: Stenotrophomonas acidaminiphila ZAC14D2 NAIMI4 2
3 reactions and 1 gene.
The model file names no subsystems; reactions are grouped by the subsystem or pathway that their identifiers have in BiGG, VMH, KEGG or MetaCyc, so a group may be only a fragment of its pathway.

1. Mannase (MANA3)
   H2O + Mannotetraose -> D-Mannose + Mannotriose (beta-1,4)  (cytosol)
   Genes: WP_054661551.1

2. Mannase (MANA2)
   H2O + Mannotriose (beta-1,4) -> D-Mannose + Mannobiose (beta-1,4)  (cytosol)
   Genes: WP_054661551.1

3. Mannase (MANA1)
   H2O + Mannobiose (beta-1,4) -> 2 D-Mannose  (cytosol)
   Genes: WP_054661551.1